Focal Cortical Dysplasia of Taylor, Type IIB
Mus musculus, Rat Genome Database disease ontology annotations

Identifier: DOID:9003889
Synonyms: CDTBC; CORTICAL DYSPLASIA OF TAYLOR WITH BALLOON CELLS; FCD IIB; FCORD2B; FOCAL CORTICAL DYSPLASIA, TYPE IIB
Parent terms: is a Focal Cortical Dysplasia of Taylor
Evidence codes: ISO sequence orthology

Genes annotated directly (1):
- Depdc5 (DEP domain containing 5): ISO from ClinVar PMID:23542697
